Pathway: Protein processing in endoplasmic reticulum - Streptomyces luomodiensis
KEGG pathway sluo04141
Organism: Streptomyces luomodiensis (Prokaryotes > Bacteria > Actinomycetota > Streptomyces)
The steps and any description are KEGG's general ones. This genome's genes are matched to them by orthology.
Class: Genetic Information Processing > Folding, sorting and degradation

Genes:
* htpG (PS467_37065): (GenBank) molecular chaperone HtpG [K04079]
* PS467_06850: Hsp20/alpha crystallin family protein [K13993]
* PS467_13110: Hsp20/alpha crystallin family protein [K13993]
* PS467_14120: Hsp20/alpha crystallin family protein [K13993]
